# Benzoate degradation - Mesorhizobium huakuii
KEGG pathway mhua00362
Organism: Mesorhizobium huakuii (Prokaryotes > Bacteria > Alphaproteobacteria > Mesorhizobium)
The steps and any description are KEGG's general ones. This genome's genes are matched to them by orthology.
Class: Metabolism > Xenobiotics biodegradation and metabolism

## Reactions
* 2-Oxo-2,3-dihydrofuran-5-acetate => 3-Oxoadipate. 2-Oxo-2,3-dihydrofuran-5-acetate + H2O <=> 3-Oxoadipate (R02991, EC 3.1.1.24). Catalysed by 3-oxoadipate enol-lactonase: pcaD (MCHK_0717), MCHK_4102.
* Cyclohexane-1-carboxylate => trans-4-Hydroxycyclohexanecarboxylate. Cyclohexane-1-carboxylate + 2 Reduced ferredoxin + Oxygen + 2 H+ <=> trans-4-Hydroxycyclohexanecarboxylate + 2 Oxidized ferredoxin + H2O (R13327, EC 1.14.15.40). Catalysed by 3-phenylpropionate/trans-cinnamate dioxygenase ferredoxin reductase component: MCHK_6073, MCHK_6519, MCHK_8416; ferredoxin, 2Fe-2S: MCHK_2479.
* Catechol => 2-Hydroxymuconate semialdehyde. Catechol + Oxygen <=> 2-Hydroxymuconate semialdehyde (R00816, EC 1.13.11.2). Catalysed by catechol 2,3-dioxygenase: MCHK_1883.
* 2-Hydroxymuconate <=> gamma-Oxalocrotonate (R03966, EC 5.3.2.6). Catalysed by 4-oxalocrotonate tautomerase: MCHK_1253, MCHK_3529, MCHK_5532.
* 3-Oxoadipyl-CoA => Succinyl-CoA + Acetyl-CoA. Succinyl-CoA + Acetyl-CoA <=> CoA + 3-Oxoadipyl-CoA (R00829, EC 2.3.1.174). Catalysed by 3-oxoadipyl-CoA thiolase: pcaF (MCHK_5418).
* 3,4-Dihydroxybenzoate => 3-Carboxy-cis,cis-muconate. 3,4-Dihydroxybenzoate + Oxygen <=> 3-Carboxy-cis,cis-muconate (R01631, EC 1.13.11.3). Catalysed by protocatechuate 3,4-dioxygenase, alpha subunit: pcaG (MCHK_0720); protocatechuate 3,4-dioxygenase, beta subunit: pcaH (MCHK_0719).
* 3-Carboxy-cis,cis-muconate => 2-Carboxy-2,5-dihydro-5-oxofuran-2-acetate. 2-Carboxy-2,5-dihydro-5-oxofuran-2-acetate <=> 3-Carboxy-cis,cis-muconate (R03307, EC 5.5.1.2). Catalysed by 3-carboxy-cis,cis-muconate cycloisomerase: MCHK_0721.
* 2-Carboxy-2,5-dihydro-5-oxofuran-2-acetate <=> 2-Oxo-2,3-dihydrofuran-5-acetate. 2-Carboxy-2,5-dihydro-5-oxofuran-2-acetate <=> 2-Oxo-2,3-dihydrofuran-5-acetate + CO2 (R03470, EC 4.1.1.44). Catalysed by 4-carboxymuconolactone decarboxylase: pcaC (MCHK_0718), MCHK_3719.
* 4-Hydroxybenzoate <=> 3,4-Dihydroxybenzoate. 4-Hydroxybenzoate + Oxygen + NADPH + H+ <=> 3,4-Dihydroxybenzoate + NADP+ + H2O (R01298, EC 1.14.13.2). Catalysed by p-hydroxybenzoate 3-monooxygenase: pobA (MCHK_0722).
* 3-Hydroxypimeloyl-CoA => 3-Oxopimeloyl-CoA. 3-Hydroxypimeloyl-CoA + NAD+ <=> 3-Oxopimeloyl-CoA + NADH + H+ (R05305, EC 1.1.1.35). Catalysed by 3-hydroxyacyl-CoA dehydrogenase / enoyl-CoA hydratase / 3-hydroxybutyryl-CoA epimerase: MCHK_0041; 3-hydroxyacyl-CoA dehydrogenase: MCHK_5435.
* Glutaryl-CoA => Crotonoyl-CoA. Glutaryl-CoA + Electron-transferring flavoprotein <=> Crotonoyl-CoA + Reduced electron-transferring flavoprotein + CO2 (R02488, EC 1.3.8.6). Catalysed by glutaryl-CoA dehydrogenase: MCHK_4415.
* Crotonoyl-CoA => (S)-3-Hydroxybutanoyl-CoA. (S)-3-Hydroxybutanoyl-CoA <=> Crotonoyl-CoA + H2O (R03026, EC 4.2.1.17). Catalysed by enoyl-CoA hydratase: MCHK_0004; 3-hydroxyacyl-CoA dehydrogenase / enoyl-CoA hydratase / 3-hydroxybutyryl-CoA epimerase: MCHK_0041.
* (S)-3-Hydroxybutanoyl-CoA => Acetoacetyl-CoA. (S)-3-Hydroxybutanoyl-CoA + NADP+ <=> Acetoacetyl-CoA + NADPH + H+ (R01976, EC 1.1.1.157). Catalysed by 3-hydroxybutyryl-CoA dehydrogenase: MCHK_0293, MCHK_4892.
* Acetoacetyl-CoA => Acetyl-CoA. 2 Acetyl-CoA <=> CoA + Acetoacetyl-CoA (R00238, EC 2.3.1.9). Catalysed by acetyl-CoA C-acetyltransferase: MCHK_0040, MCHK_0527, MCHK_1082, MCHK_5189.
* 3-Sulfocatechol => 2-Hydroxymuconate. 3-Sulfocatechol + Oxygen + H2O <=> 2-Hydroxymuconate + Sulfite (R07795, EC 1.13.11.2). Catalysed by catechol 2,3-dioxygenase: MCHK_1883.
